Porphyrin metabolism - Sphingomonas cannabina
KEGG pathway scab00860
Organism: Sphingomonas cannabina (Prokaryotes > Bacteria > Alphaproteobacteria > Sphingomonas)
Projected from a reference pathway through KEGG orthologs, so not all of it need apply to this organism.
Class: Metabolism > Metabolism of cofactors and vitamins

Porphyrins are a group of chemical compounds with the backbone ring structure consisting of four linked pyrrole units. Metal complexes of porphyrins, as well as those of corrinoids with the one-carbon shorter ring structure, play important biological roles. They include iron-containing heme, magnesium-containing chlorophyll, nickel-containing coenzyme F430 and cobalt-containing cobamide (such as vitamin B12 coenzyme) as shown in this map.

Heme biosynthesis, plants and bacteria, glutamate => heme (module M00121, partly present):
1) L-Glutamate => L-Glutamyl-tRNA(Glu). tRNA(Glu) + L-Glutamate + ATP <=> L-Glutamyl-tRNA(Glu) + Diphosphate + AMP (R05578, EC 6.1.1.17). Catalysed by glutamyl-tRNA synthetase: LZK98_01400, gltX (LZK98_10525).
2) L-Glutamyl-tRNA(Glu) => (S)-4-Amino-5-oxopentanoate. Reaction R04109. No gene is listed for this step.
3) (S)-4-Amino-5-oxopentanoate => 5-Aminolevulinate. Reaction R02272. No gene is listed for this step.
4) 5-Aminolevulinate => Porphobilinogen. 2 5-Aminolevulinate <=> Porphobilinogen + 2 H2O (R00036, EC 4.2.1.24). Catalysed by porphobilinogen synthase: hemB (LZK98_10020).
5) Porphobilinogen => Hydroxymethylbilane. 4 Porphobilinogen + H2O <=> Hydroxymethylbilane + 4 Ammonia (R00084, EC 2.5.1.61). Catalysed by hydroxymethylbilane synthase: hemC (LZK98_02825).
6) Hydroxymethylbilane => Uroporphyrinogen III. Reaction R03165. No gene is listed for this step.
7) Uroporphyrinogen III => Coproporphyrinogen III. Uroporphyrinogen III <=> Coproporphyrinogen III + 4 CO2 (R03197, EC 4.1.1.37). Catalysed by uroporphyrinogen decarboxylase: hemE (LZK98_01800).
8) Coproporphyrinogen III => Protoporphyrinogen IX. Coproporphyrinogen III + Oxygen <=> Protoporphyrinogen IX + 2 CO2 + 2 H2O (R03220, EC 1.3.3.3). Catalysed by coproporphyrinogen III oxidase: hemF (LZK98_04425).
9) Protoporphyrinogen IX => Protoporphyrin. Protoporphyrinogen IX + 3 Acceptor <=> Protoporphyrin + 3 Reduced acceptor (R12605, EC 1.3.99.-). Catalysed by protoporphyrinogen IX oxidase: LZK98_01805.
10) Protoporphyrin => Heme. Protoporphyrin + Fe2+ <=> Heme + 2 H+ (R00310, EC 4.98.1.1). Catalysed by protoporphyrin/coproporphyrin ferrochelatase: hemH (LZK98_19465).

Further reactions:
* Uroporphyrinogen III => Precorrin 2. 2 S-Adenosyl-L-methionine + Uroporphyrinogen III <=> 2 S-Adenosyl-L-homocysteine + Precorrin 2 (R03194, EC 2.1.1.107). Catalysed by uroporphyrin-III C-methyltransferase: cobA (LZK98_03915), cobA (LZK98_14175).
* Hydrogenobyrinate a,c diamide => Cob(II)yrinate a,c diamide. Hydrogenobyrinate a,c diamide + Cobalt ion + ATP + H2O <=> Cob(II)yrinate a,c diamide + Orthophosphate + ADP + H+ (R05227, EC 6.6.1.2). Catalysed by cobaltochelatase CobS: cobS (LZK98_16460); cobaltochelatase CobT: cobT (LZK98_16445).
* Cob(II)yrinate a,c diamide => Adenosyl cobyrinate a,c diamide. 2 ATP + 2 Cob(II)yrinate a,c diamide + [Reduced NADPH---hemoprotein reductase] <=> 2 Triphosphate + 2 Adenosyl cobyrinate a,c diamide + [Oxidized NADPH---hemoprotein reductase] (R12184, EC 2.5.1.17). Catalysed by cob(I)alamin adenosyltransferase: LZK98_03985.
* Coproporphyrin III => Fe-coproporphyrin III. Fe-coproporphyrin III + 2 H+ <=> Coproporphyrin III + Fe2+ (R11329, EC 4.99.1.9). Catalysed by protoporphyrin/coproporphyrin ferrochelatase: hemH.
* Glycine => 5-Aminolevulinate. Succinyl-CoA + Glycine <=> 5-Aminolevulinate + CoA + CO2 (R00830, EC 2.3.1.37). Catalysed by 5-aminolevulinate synthase: hemA (LZK98_04150).
* Cob(I)yrinate a,c diamide => Adenosyl cobyrinate a,c diamide. Cob(I)yrinate a,c diamide + ATP <=> Adenosyl cobyrinate a,c diamide + Triphosphate (R05220, EC 2.5.1.17). Catalysed by cob(I)alamin adenosyltransferase: LZK98_03985.
* Uroporphyrinogen I => Coproporphyrinogen I. Uroporphyrinogen I <=> Coproporphyrinogen I + 4 CO2 (R04972, EC 4.1.1.37). Catalysed by uroporphyrinogen decarboxylase: hemE.
* Fe2+ => Fe3+. Oxygen + 4 Fe2+ + 4 H+ <=> 4 Fe3+ + 2 H2O (R00078, EC 1.16.3.1). Catalysed by bacterioferritin: bfr (LZK98_07000).
* Heme => Heme O. Heme + H2O + trans,trans-Farnesyl diphosphate <=> Heme O + Diphosphate (R07411, EC 2.5.1.141). Catalysed by heme o synthase: LZK98_03710.
* Heme O => Heme A. Heme O + H2O + 2 Acceptor <=> Heme A + 2 Reduced acceptor (R07412, EC 1.17.99.9). Catalysed by heme a synthase: LZK98_08020.
* Cob(I)alamin => Cobamide coenzyme. ATP + Cob(I)alamin <=> Triphosphate + Cobamide coenzyme (R01492, EC 2.5.1.17). Catalysed by cob(I)alamin adenosyltransferase: LZK98_03985.
* Cobinamide => Adenosyl cobinamide. ATP + Cobinamide <=> Triphosphate + Adenosyl cobinamide (R07268, EC 2.5.1.17). Catalysed by cob(I)alamin adenosyltransferase: LZK98_03985.
